Pathway: Styrene degradation - Peribacillus sp. R9-11
KEGG pathway peri00643
Organism: Peribacillus sp. R9-11 (Prokaryotes > Bacteria > Bacilli > Peribacillus)
Projected from a reference pathway through KEGG orthologs, so not all of it need apply to this organism.
Class: Metabolism > Xenobiotics biodegradation and metabolism

Reactions
- Homogentisate => 4-Maleylacetoacetate. Homogentisate + Oxygen <=> 4-Maleylacetoacetate (R02519, EC 1.13.11.5). Catalysed by homogentisate 1,2-dioxygenase: RE409_06145.
- 4-Fumarylacetoacetate => Fumarate + Acetoacetate. Acetoacetate + Fumarate <=> 4-Fumarylacetoacetate + H2O (R01364, EC 3.7.1.2). Catalysed by fumarylacetoacetase: fahA (RE409_06150).
- Acrylamide => Acrylic acid. Acrylic acid + Ammonia <=> Acrylamide + H2O (R05551, EC 3.5.1.4). Catalysed by amidase: RE409_14645.
- 3-Vinylcatechol => 2-Hydroxy-6-oxoocta-2,4,7-trienoate. 3-Vinylcatechol + Oxygen <=> 2-Hydroxy-6-oxoocta-2,4,7-trienoate (R05404, EC 1.13.11.2). Catalysed by catechol 2,3-dioxygenase: RE409_02260, RE409_21850.
- 2-Phenylacetamide => Phenylacetic acid. 2-Phenylacetamide + H2O <=> Phenylacetic acid + Ammonia (R02540, EC 3.5.1.4). Catalysed by amidase: RE409_14645.
- Phenylacetonitrile => Phenylacetic acid. Phenylacetonitrile + 2 H2O <=> Phenylacetic acid + Ammonia (R07855, EC 3.5.5.1). Catalysed by nitrilase: RE409_23335.
